Organism: Virgibacillus phasianinus. Proteins placed by automatic annotation (unreviewed entries).

Sub-pathway: L-glutamate 5-semialdehyde from L-glutamate
Step 1 of 2: glutamate 5-kinase (EC 2.7.2.11). Genes: proB (CFK37_10115, A0A220U2U3), proB (CFK37_12600, A0A220U4K3)
  L-glutamate + ATP = L-glutamyl 5-phosphate + ADP [RHEA:14877]
Step 2 of 2: glutamate-5-semialdehyde dehydrogenase (EC 1.2.1.41). Genes: proA (CFK37_10110, A0A220U311)
  L-glutamate 5-semialdehyde + phosphate + NADP(+) = L-glutamyl 5-phosphate + NADPH + H(+) [RHEA:19541]

Sub-pathway: L-glutamate 5-semialdehyde from L-ornithine
Step 1 of 1: ornithine aminotransferase (EC 2.6.1.13). Genes: rocD (CFK37_00710, A0A220TYJ3)
  a 2-oxocarboxylate + L-ornithine = L-glutamate 5-semialdehyde + an L-alpha-amino acid [RHEA:13877]

Sub-pathway: L-proline from L-glutamate 5-semialdehyde
Step 1 of 1: pyrroline-5-carboxylate reductase (EC 1.5.1.2). Genes: proC (CFK37_01370, A0A220TZ96), proC (CFK37_06050, A0A220U1E1)
  L-proline + NADP(+) = (S)-1-pyrroline-5-carboxylate + NADPH + 2 H(+) [RHEA:14109]
  L-proline + NAD(+) = (S)-1-pyrroline-5-carboxylate + NADH + 2 H(+) [RHEA:14105]

Pathway: L-proline biosynthesis (amino-acid biosynthesis) in Virgibacillus phasianinus.
